A KEGG organism pathway
Organism: Prochlorococcus marinus MIT 9303 (Prokaryotes > Bacteria > Cyanobacteriota > Prochlorococcus)
Projected from a reference pathway through KEGG orthologs, so not all of it need apply to this organism.

Interactions and regulation (reference wiring, genes placed by orthology)
* P9303_24541 [MMAB] activates Cob(II)alamin by binding.

Genes
* P9303_24541: cob(I)alamin adenosyltransferase [K00798; EC 2.5.1.17]
* metH (P9303_14891): putative methionine synthase [K00548; EC 2.1.1.13]

The pathway described above: Cobalamin transport and metabolism - Prochlorococcus marinus MIT 9303
KEGG pathway pmf04980
Class: Organismal Systems > Digestive system
